One subsystem of Chlorella Ohadii GEM (fayazsoleymani/c_ohadii_GEM), a genome-scale metabolic model of Chlorella ohadii: 5 reactions and 17 genes.

reaction | equation | compartment | EC | gene rule | PMID
glyceraldehyde-3-phosphate dehydrogenase;NAD-dependent glyceraldehyde-3-phosphate dehydrogenase;glyceraldehyde 3-phosphate dehydrogenase;NAD+-dependent glyceraldehyde-3-phosphate dehydrogenase | NAD+ + phosphate + D-glyceraldehyde 3-phosphate -> 3-phospho-D-glyceroyl phosphate + NADH + H+ | cytoplasm | 1.2.1.12 | KAI7835402.1 or KAI7839438.1 or KAI7837751.1 or KAI7835403.1 | -
phosphoglycerate kinase;3-phosphoglycerate kinase | ATP + 3-phospho-D-glycerate -> 3-phospho-D-glyceroyl phosphate + ADP | chloroplast | 2.7.2.3 | KAI7844575.1 or KAI7841103.1 | -
fructose-1,6-bisphosphate aldolase;D-fructose-1,6-bisphosphate D-glyceraldehyde-3-phosphate-lyase (glycerone-phosphate-forming);fructose bisphosphate aldolase;fructose-bisphosphate aldolase;D-fructose 1,6-bisphosphate aldolase | D-glyceraldehyde 3-phosphate + glycerone phosphate -> beta-D-fructose 1,6-bisphosphate | chloroplast | 4.1.2.13 | KAI7840511.1 or KAI7838013.1 or KAI7844816.1 or KAI7838012.1 or KAI7840764.1 | -
fructose-1,6-bisphosphatase;fructose 1,6-bisphosphatase;fructose-1,6-biphosphate phosphatase | beta-D-fructose 1,6-bisphosphate + H2O -> phosphate + beta-D-fructofuranose 6-phosphate | chloroplast | 3.1.3.11 | KAI7838948.1 or (KAI7839213.1 and KAI7842573.1) or KAI7841302.1 | -
glucose-6-phosphate isomerase;phosphoglucose isomerase;phosphohexose isomerase;glucose 6-phosphate isomerase;Glucose-6-phosphate isomerase | D-glucopyranose-6-phosphate -> 6-O-phosphonato-beta-D-fructofuranose | cytoplasm | 5.3.1.9 | KAI7835527.1 and KAI7837397.1 | - Closed in the default model.

Genes: KAI7835402.1, KAI7839438.1, KAI7837751.1, KAI7835403.1, KAI7844575.1, KAI7841103.1, KAI7838948.1, KAI7839213.1, KAI7842573.1, KAI7841302.1, KAI7840511.1, KAI7838013.1, KAI7844816.1, KAI7838012.1, KAI7840764.1, KAI7835527.1, KAI7837397.1

Subsystem: sucrose biosynthesis I (from photosynthesis)